Protein homeostasis > proteolysis > serine-type peptidase activities > chloroplast Clp-type protease complex > chaperone component ClpD
Brassica rapa, MapMan bin assignment (PLAZA 5.0)

Identifier: 19.4.2.9.5
Parent bin: Protein homeostasis > proteolysis > serine-type peptidase activities > chloroplast Clp-type protease complex

Genes assigned to this bin (1):
- BraA03t10928Z
